L-glutamate degradation IX (via 4-aminobutanoate)

Organism: Amborella trichopoda
Source: AmborellaCyc enzyme list, placed on PMN pathways by enzyme name (computationally predicted pathway/genome database)

Reaction steps:
1. L-glutamate + H+ => 4-aminobutanoate + CO2 (EC 4.1.1.15; GLUTDECARBOX-RXN)
   enzyme: glutamate decarboxylase A, encoded by V1.0_SCAFFOLD00024.92, V1.0_SCAFFOLD00024.93, V1.0_SCAFFOLD00024.104, V1.0_SCAFFOLD00024.94

Genes (4): V1.0_SCAFFOLD00024.92, V1.0_SCAFFOLD00024.93, V1.0_SCAFFOLD00024.104, V1.0_SCAFFOLD00024.94

Identifier: PWY0-1305
Synonyms: glutamate dependent acid resistance; L-glutamate degradation IX (via 4-aminobutyrate)
Pathway class: Acid Resistance; L-glutamate Degradation
Evidence in the reference record: experimental
